EMBL GEMs Okibacterium fritillariae VKM Ac 2059: Sulfur metabolism
Organism: Okibacterium fritillariae VKM Ac 2059
3 reactions and 3 genes.
The model file names no subsystems; reactions are grouped by the subsystem or pathway that their identifiers have in BiGG, VMH, KEGG or MetaCyc, so a group may be only a fragment of its pathway.

1. FMNH2 dependent monooxygenase
   Reduced FMN + O2 + Taurine -> Aminoacetaldehyde + FMN + H+ + H2O + Sulfite  (cytosol)
   Genes: WP_079728647.1

2. MSHAMID
   H2O + Bimane conjugated mycothiol (mtb) -> 1D-myo-inositol 2-deoxy-D-glucopyranoside + Acetyl-cystine-bimane  (cytosol)
   Genes: WP_079727926.1

3. Mycothiol synthase
   Acetyl-CoA + Cys-1D-myo-inositol 2-deoxy-D-glucopyranoside -> Coenzyme A + Mycothiol (reduced)  (cytosol)
   Genes: WP_079727038.1